A KEGG organism pathway
Organism: Candidatus Amoebophilus asiaticus (Prokaryotes > Bacteria > Bacteroidota > Amoebophilus)
Projected from a reference pathway through KEGG orthologs, so not all of it need apply to this organism.

## Genes
Aasi_0151: enolase [K01689; EC 4.2.1.11]
Aasi_0013: 3' exoribonuclease [K00962; EC 2.7.7.8]
Aasi_1319: hypothetical protein [K12573; EC 3.1.13.1]
Aasi_1309: hypothetical protein [K03654; EC 5.6.2.4]
Aasi_1165: hypothetical protein [K03654; EC 5.6.2.4]
Aasi_0264: hypothetical protein [K03628]
Aasi_0481: hypothetical protein [K04043]
Aasi_0308: hypothetical protein [K04077; EC 5.6.1.7]
Aasi_0872: hypothetical protein [K00970; EC 2.7.7.19]

The pathway described above: RNA degradation - Candidatus Amoebophilus asiaticus
KEGG pathway aas03018
Class: Genetic Information Processing > Folding, sorting and degradation
